Lipoprotein biosynthesis (diacylglyceryl transfer) in Paenibacillus rigui

Class: Protein modification. Proteins placed by automatic annotation (unreviewed entries).

Member: phosphatidylglycerol--prolipoprotein diacylglyceryl transferase (EC 2.5.1.145). Genes: lgt (CF651_17545, A0A229UNW9)
  L-cysteinyl-[prolipoprotein] + a 1,2-diacyl-sn-glycero-3-phospho-(1'-sn-glycerol) = an S-1,2-diacyl-sn-glyceryl-L-cysteinyl-[prolipoprotein] + sn-glycerol 1-phosphate + H(+) [RHEA:56712]
